A KEGG organism pathway
Organism: Azospirillum thiophilum (Prokaryotes > Bacteria > Alphaproteobacteria > Azospirillum)
Genes are placed on KEGG's reference pathway by orthology. The organism may not use every step.

Reactions:
* 2-Hydroxy-2,4-pentadienoate => 4-Hydroxy-2-oxopentanoate. 2-Hydroxy-2,4-pentadienoate + H2O <=> 4-Hydroxy-2-oxopentanoate (R02601, EC 4.2.1.80). Catalysed by 2-keto-4-pentenoate hydratase: AL072_29115.
* 2-Hydroxy-5-methyl-cis,cis-muconate <=> 2-Oxo-5-methyl-cis-muconate (R05389, EC 5.3.2.6). Catalysed by 4-oxalocrotonate tautomerase: AL072_12225.

The pathway described above: Xylene degradation - Azospirillum thiophilum
KEGG pathway ati00622
Class: Metabolism > Xenobiotics biodegradation and metabolism
